Alanine, aspartate and glutamate metabolism - Massilia forsythiae
KEGG pathway mfy00250
Organism: Massilia forsythiae (Prokaryotes > Bacteria > Betaproteobacteria > Massilia)
Genes are placed on KEGG's reference pathway by orthology. The organism may not use every step.
Only part of this genome's gene assignments is listed here.
Class: Metabolism > Amino acid metabolism

Reactions:
* Succinate semialdehyde => Succinate. Succinate semialdehyde + NAD+ + H2O <=> Succinate + NADH + H+ (R00713, EC 1.2.1.16). Catalysed by succinate-semialdehyde dehydrogenase / glutarate-semialdehyde dehydrogenase: gabD (HH212_10560), HH212_18055.
* Succinate semialdehyde => Succinate. Succinate semialdehyde + NADP+ + H2O <=> Succinate + NADPH + H+ (R00714, EC 1.2.1.16, 1.2.1.79). Catalysed by succinate-semialdehyde dehydrogenase / glutarate-semialdehyde dehydrogenase: gabD, HH212_18055.
* L-Glutamate <=> Ammonia + 2-Oxoglutarate. L-Glutamate + NAD+ + H2O <=> 2-Oxoglutarate + Ammonia + NADH + H+ (R00243, EC 1.4.1.2). Catalysed by glutamate dehydrogenase: HH212_09995.
* L-Glutamate <=> Ammonia + 2-Oxoglutarate. L-Glutamate + NADP+ + H2O <=> 2-Oxoglutarate + Ammonia + NADPH + H+ (R00248, EC 1.4.1.13). Catalysed by glutamate synthase (NADPH) large chain: HH212_08750; glutamate synthase (NADPH) small chain: HH212_08755.
* L-Glutamine + 2-Oxoglutarate => L-Glutamate. 2 L-Glutamate + NADP+ <=> L-Glutamine + 2-Oxoglutarate + NADPH + H+ (R00114, EC 1.4.1.13). Catalysed by glutamate synthase (NADPH) large chain: HH212_08750; glutamate synthase (NADPH) small chain: HH212_08755.
* L-Glutamate => L-Glutamine. ATP + L-Glutamate + Ammonia <=> ADP + Orthophosphate + L-Glutamine (R00253, EC 6.3.1.2). Catalysed by glutamine synthetase: glnA (HH212_02755), HH212_10570, HH212_10595.
* L-Glutamine => Ammonia + L-Glutamate. L-Glutamine + H2O <=> L-Glutamate + Ammonia (R00256, EC 6.3.5.5). Catalysed by carbamoyl-phosphate synthase large subunit: carB (HH212_25230); carbamoyl-phosphate synthase small subunit: carA (HH212_25235).
* L-Glutamine => Carbamoyl phosphate. 2 ATP + L-Glutamine + HCO3- + H2O <=> 2 ADP + Orthophosphate + L-Glutamate + Carbamoyl phosphate (R00575, EC 6.3.5.5). Catalysed by carbamoyl-phosphate synthase large subunit: carB; carbamoyl-phosphate synthase small subunit: carA.
* L-Glutamine => D-Glucosamine 6-phosphate. L-Glutamine + D-Fructose 6-phosphate <=> L-Glutamate + D-Glucosamine 6-phosphate (R00768, EC 2.6.1.16). Catalysed by glutamine---fructose-6-phosphate transaminase (isomerizing): glmS (HH212_08160), HH212_17180.
* L-Glutamine => 5-Phosphoribosylamine. 5-Phosphoribosylamine + Diphosphate + L-Glutamate <=> L-Glutamine + 5-Phospho-alpha-D-ribose 1-diphosphate + H2O (R01072, EC 2.4.2.14). Catalysed by amidophosphoribosyltransferase: purF (HH212_14805).
* (S)-1-Pyrroline-5-carboxylate <=> L-Glutamate. (S)-1-Pyrroline-5-carboxylate + NAD+ + 2 H2O <=> L-Glutamate + NADH + H+ (R00707, EC 1.2.1.88). Catalysed by RHH-type transcriptional regulator, proline utilization regulon repressor / proline dehydrogenase / delta 1-pyrroline-5-carboxylate dehydrogenase: putA (HH212_08095).
* (S)-1-Pyrroline-5-carboxylate <=> L-Glutamate. (S)-1-Pyrroline-5-carboxylate + NADP+ + 2 H2O <=> L-Glutamate + NADPH + H+ (R00708, EC 1.2.1.88). Catalysed by RHH-type transcriptional regulator, proline utilization regulon repressor / proline dehydrogenase / delta 1-pyrroline-5-carboxylate dehydrogenase: putA.
* L-Alanine <=> Pyruvate. L-Alanine + 2-Oxoglutarate <=> Pyruvate + L-Glutamate (R00258, EC 2.6.1.2). Catalysed by alanine-synthesizing transaminase: HH212_14980.
* Pyruvate => L-Alanine. L-Alanine + NAD+ + H2O <=> Pyruvate + Ammonia + NADH + H+ (R00396, EC 1.4.1.1). Catalysed by alanine dehydrogenase: ald (HH212_08090).
* L-Alanine => Pyruvate. L-Alanine + Glyoxylate <=> Pyruvate + Glycine (R00369, EC 2.6.1.44). Catalysed by alanine-glyoxylate transaminase / serine-glyoxylate transaminase / serine-pyruvate transaminase: HH212_22510.
* L-Aspartate <=> Oxaloacetate. L-Aspartate + 2-Oxoglutarate <=> Oxaloacetate + L-Glutamate (R00355, EC 2.6.1.1). Catalysed by aspartate aminotransferase: HH212_17815.
* L-Aspartate => Oxaloacetate. L-Aspartate + H2O + Oxygen <=> Oxaloacetate + Ammonia + Hydrogen peroxide (R00357, EC 1.4.3.16). Catalysed by L-aspartate oxidase: nadB (HH212_21600).
* L-Asparagine => L-Aspartate. L-Asparagine + H2O <=> L-Aspartate + Ammonia (R00485, EC 3.5.1.1). Catalysed by L-asparaginase: HH212_09155.
* L-Aspartate <=> D-Aspartate (R00491, EC 5.1.1.13). Catalysed by aspartate racemase: HH212_24455.
* L-Aspartate => N6-(1,2-Dicarboxyethyl)-AMP. GTP + IMP + L-Aspartate <=> GDP + Orthophosphate + N6-(1,2-Dicarboxyethyl)-AMP (R01135, EC 6.3.4.4). Catalysed by adenylosuccinate synthase: HH212_15525.
* N6-(1,2-Dicarboxyethyl)-AMP => Fumarate. N6-(1,2-Dicarboxyethyl)-AMP <=> Fumarate + AMP (R01083, EC 4.3.2.2). Catalysed by adenylosuccinate lyase: purB (HH212_10090).
* L-Aspartate => N-Carbamoyl-L-aspartate. Carbamoyl phosphate + L-Aspartate <=> Orthophosphate + N-Carbamoyl-L-aspartate (R01397, EC 2.1.3.2). Catalysed by aspartate carbamoyltransferase catalytic subunit: HH212_11745.
* L-Aspartate => N-(L-Arginino)succinate. ATP + L-Citrulline + L-Aspartate <=> AMP + Diphosphate + N-(L-Arginino)succinate (R01954, EC 6.3.4.5). Catalysed by argininosuccinate synthase: HH212_00545.
* N-(L-Arginino)succinate => Fumarate. N-(L-Arginino)succinate <=> Fumarate + L-Arginine (R01086, EC 4.3.2.1). Catalysed by argininosuccinate lyase: argH (HH212_11385).
